A KEGG organism pathway
Organism: Serratia ficaria (Prokaryotes > Bacteria > Enterobacteria > Serratia)
Projected from a reference pathway through KEGG orthologs, so not all of it need apply to this organism.

[Reaction sequence 1]
(1) Putrescine => gamma-L-Glutamylputrescine. ATP + L-Glutamate + Putrescine <=> ADP + Orthophosphate + gamma-L-Glutamylputrescine (R07414, EC 6.3.1.11). Catalysed by gamma-glutamylputrescine synthase: puuA_1 (SAMEA4384070_0608), puuA_2 (SAMEA4384070_2125), puuA_3 (SAMEA4384070_3327).
(2) gamma-L-Glutamylputrescine => gamma-Glutamyl-gamma-aminobutyraldehyde. gamma-L-Glutamylputrescine + H2O + Oxygen <=> gamma-Glutamyl-gamma-aminobutyraldehyde + Ammonia + Hydrogen peroxide (R07415, EC 1.4.3.-). Catalysed by gamma-glutamylputrescine oxidase: puuB_1 (SAMEA4384070_0642), puuB_2 (SAMEA4384070_2121).
(3) gamma-Glutamyl-gamma-aminobutyraldehyde => 4-(L-gamma-Glutamylamino)butanoate. gamma-Glutamyl-gamma-aminobutyraldehyde + NAD+ + H2O <=> 4-(L-gamma-Glutamylamino)butanoate + NADH + H+ (R07417, EC 1.2.1.99). Catalysed by 4-(gamma-glutamylamino)butanal dehydrogenase: puuC (SAMEA4384070_2122). Alternatively: gamma-Glutamyl-gamma-aminobutyraldehyde + NADP+ + H2O <=> 4-(L-gamma-Glutamylamino)butanoate + NADPH + H+ (R07418, EC 1.2.1.99). Catalysed by 4-(gamma-glutamylamino)butanal dehydrogenase: puuC.
(4) 4-(L-gamma-Glutamylamino)butanoate => 4-Aminobutanoate. 4-(L-gamma-Glutamylamino)butanoate + H2O <=> 4-Aminobutanoate + L-Glutamate (R07419, EC 3.5.1.94). Catalysed by gamma-glutamyl-gamma-aminobutyrate hydrolase: puuD (SAMEA4384070_2124).

[Reaction sequence 2]
(1) L-Arginine => N2-Succinyl-L-arginine. Succinyl-CoA + L-Arginine <=> CoA + N2-Succinyl-L-arginine (R00832, EC 2.3.1.109). Catalysed by arginine N-succinyltransferase: aruG (SAMEA4384070_2886).
(2) N2-Succinyl-L-arginine => N2-Succinyl-L-ornithine. N2-Succinyl-L-arginine + 2 H2O <=> N2-Succinyl-L-ornithine + CO2 + 2 Ammonia (R04189, EC 3.5.3.23). Catalysed by succinylarginine dihydrolase: astB (SAMEA4384070_2884).
(3) N2-Succinyl-L-ornithine => N-Succinyl-L-glutamate 5-semialdehyde. N2-Succinyl-L-ornithine + 2-Oxoglutarate <=> N-Succinyl-L-glutamate 5-semialdehyde + L-Glutamate (R04217, EC 2.6.1.81). Catalysed by succinylornithine aminotransferase: astC (SAMEA4384070_2887).
(4) N-Succinyl-L-glutamate 5-semialdehyde => N-Succinyl-L-glutamate. N-Succinyl-L-glutamate 5-semialdehyde + NAD+ + H2O <=> N-Succinyl-L-glutamate + NADH + H+ (R05049, EC 1.2.1.71). Catalysed by succinylglutamic semialdehyde dehydrogenase: astD (SAMEA4384070_2885).
(5) N-Succinyl-L-glutamate => L-Glutamate. N-Succinyl-L-glutamate + H2O <=> L-Glutamate + Succinate (R00411, EC 3.5.1.96). Catalysed by succinylglutamate desuccinylase: astE (SAMEA4384070_2883).

[Reaction sequence 3]
(1) L-Arginine => Agmatine. L-Arginine <=> Agmatine + CO2 (R00566, EC 4.1.1.19). Catalysed by arginine decarboxylase: speA (SAMEA4384070_4093).
(2) Agmatine => Putrescine. Agmatine + H2O <=> Putrescine + Urea (R01157, EC 3.5.3.11). Catalysed by agmatinase: speB (SAMEA4384070_4087).
(3) New starting compound: S-Adenosyl-L-methionine => S-Adenosylmethioninamine. S-Adenosyl-L-methionine + H+ <=> S-Adenosylmethioninamine + CO2 (R00178, EC 4.1.1.50). Catalysed by S-adenosylmethionine decarboxylase: speD (SAMEA4384070_4122).
(4) S-Adenosylmethioninamine + Putrescine => Spermidine. S-Adenosylmethioninamine + Putrescine <=> 5'-Methylthioadenosine + Spermidine (R01920, EC 2.5.1.16). Catalysed by spermidine synthase: speE (SAMEA4384070_4121).

[Reaction sequence 4]
(1) L-Glutamate => L-Glutamyl 5-phosphate. ATP + L-Glutamate <=> ADP + L-Glutamyl 5-phosphate (R00239, EC 2.7.2.11). Catalysed by glutamate 5-kinase: proB (SAMEA4384070_0997).
(2) L-Glutamyl 5-phosphate => L-Glutamate 5-semialdehyde. L-Glutamate 5-semialdehyde + Orthophosphate + NADP+ <=> L-Glutamyl 5-phosphate + NADPH + H+ (R03313, EC 1.2.1.41). Catalysed by glutamate-5-semialdehyde dehydrogenase: proA_2 (SAMEA4384070_0998).
(3) L-Glutamate 5-semialdehyde <=> (S)-1-Pyrroline-5-carboxylate. L-Glutamate 5-semialdehyde <=> (S)-1-Pyrroline-5-carboxylate + H2O (R03314). Non-enzymatic.
(4) (S)-1-Pyrroline-5-carboxylate <=> L-Proline. L-Proline + NADP+ <=> (S)-1-Pyrroline-5-carboxylate + NADPH + H+ (R01251, EC 1.5.1.2). Catalysed by pyrroline-5-carboxylate reductase: proC (SAMEA4384070_4148).

[Reaction sequence 5]
(1) L-Proline => (S)-1-Pyrroline-5-carboxylate. L-Proline + Quinone <=> (S)-1-Pyrroline-5-carboxylate + Hydroquinone (R01253, EC 1.5.5.2). Catalysed by RHH-type transcriptional regulator, proline utilization regulon repressor / proline dehydrogenase / delta 1-pyrroline-5-carboxylate dehydrogenase: putA (SAMEA4384070_2947).
(2) (S)-1-Pyrroline-5-carboxylate <=> L-Glutamate 5-semialdehyde. L-Glutamate 5-semialdehyde <=> (S)-1-Pyrroline-5-carboxylate + H2O (R03314). Non-enzymatic.
(3) L-Glutamate 5-semialdehyde => L-Glutamate. L-Glutamate 5-semialdehyde + NADP+ + H2O <=> L-Glutamate + NADPH + H+ (R13148, EC 1.2.1.88). Catalysed by RHH-type transcriptional regulator, proline utilization regulon repressor / proline dehydrogenase / delta 1-pyrroline-5-carboxylate dehydrogenase: putA.

[Further reactions]
  (S)-1-Pyrroline-5-carboxylate <=> L-Proline. L-Proline + NAD+ <=> (S)-1-Pyrroline-5-carboxylate + NADH + H+ (R01248, EC 1.5.1.2). Catalysed by pyrroline-5-carboxylate reductase: proC.
  L-Ornithine => Putrescine. L-Ornithine <=> Putrescine + CO2 (R00670, EC 4.1.1.17). Catalysed by ornithine decarboxylase: speC (SAMEA4384070_4163).
  4-Guanidinobutanoate <=> 4-Aminobutanoate. 4-Guanidinobutanoate + H2O <=> 4-Aminobutanoate + Urea (R01990, EC 3.5.3.7). Catalysed by guanidinobutyrase: gbh (SAMEA4384070_1662).
  4-Aminobutyraldehyde => 4-Aminobutanoate. 4-Aminobutyraldehyde + NAD+ + H2O <=> 4-Aminobutanoate + NADH + H+ (R02549, EC 1.2.1.19). Catalysed by aminobutyraldehyde dehydrogenase: prr_1 (SAMEA4384070_3752), prr_2 (SAMEA4384070_3757).
  Putrescine => N-Acetylputrescine. Acetyl-CoA + Putrescine <=> CoA + N-Acetylputrescine (R01154, EC 2.3.1.57). Catalysed by diamine N-acetyltransferase: speG_2 (SAMEA4384070_3655).
  Spermidine => 4-Aminobutyraldehyde. Spermidine + Oxygen + H2O <=> 1,3-Diaminopropane + 4-Aminobutyraldehyde + Hydrogen peroxide (R01914, EC 1.5.99.6). Catalysed by spermidine dehydrogenase: SAMEA4384070_3751.
  Spermidine => 4-Aminobutyraldehyde. Spermidine + Acceptor + H2O <=> 1,3-Diaminopropane + 4-Aminobutyraldehyde + Reduced acceptor (R01915, EC 1.5.99.6). Catalysed by spermidine dehydrogenase: SAMEA4384070_3751.
  Creatinine => N-Methylhydantoin. Creatinine + H2O <=> N-Methylhydantoin + Ammonia (R02922, EC 3.5.4.21). Catalysed by cytosine/creatinine deaminase: codA (SAMEA4384070_4554).
  L-Glutamate 5-semialdehyde => L-Glutamate. L-Glutamate 5-semialdehyde + NAD+ + H2O <=> L-Glutamate + NADH + H+ (R00245, EC 1.2.1.88). Catalysed by RHH-type transcriptional regulator, proline utilization regulon repressor / proline dehydrogenase / delta 1-pyrroline-5-carboxylate dehydrogenase: putA.
  (S)-1-Pyrroline-5-carboxylate => L-Glutamate. (S)-1-Pyrroline-5-carboxylate + NAD+ + 2 H2O <=> L-Glutamate + NADH + H+ (R00707, EC 1.2.1.88). Catalysed by RHH-type transcriptional regulator, proline utilization regulon repressor / proline dehydrogenase / delta 1-pyrroline-5-carboxylate dehydrogenase: putA.
  L-1-Pyrroline-3-hydroxy-5-carboxylate => Hydroxyproline. Hydroxyproline + NAD+ <=> L-1-Pyrroline-3-hydroxy-5-carboxylate + NADH + H+ (R03291, EC 1.5.1.2). Catalysed by pyrroline-5-carboxylate reductase: proC.
  L-1-Pyrroline-3-hydroxy-5-carboxylate => Hydroxyproline. Hydroxyproline + NADP+ <=> L-1-Pyrroline-3-hydroxy-5-carboxylate + NADPH + H+ (R03293, EC 1.5.1.2). Catalysed by pyrroline-5-carboxylate reductase: proC.
  L-4-Hydroxyglutamate semialdehyde => L-erythro-4-Hydroxyglutamate. L-erythro-4-Hydroxyglutamate + NADH + H+ <=> L-4-Hydroxyglutamate semialdehyde + NAD+ + H2O (R05051, EC 1.2.1.88). Catalysed by RHH-type transcriptional regulator, proline utilization regulon repressor / proline dehydrogenase / delta 1-pyrroline-5-carboxylate dehydrogenase: putA.
  L-erythro-4-Hydroxyglutamate => (4R)-4-Hydroxy-2-oxoglutarate. L-erythro-4-Hydroxyglutamate + 2-Oxoglutarate <=> (4R)-4-Hydroxy-2-oxoglutarate + L-Glutamate (R05052, EC 2.6.1.1). Catalysed by aspartate aminotransferase: SAMEA4384070_2046; aspartate aminotransferase: aspC_2 (SAMEA4384070_1768).
  L-1-Pyrroline-3-hydroxy-5-carboxylate => L-erythro-4-Hydroxyglutamate. L-1-Pyrroline-3-hydroxy-5-carboxylate + NAD+ + 2 H2O <=> L-erythro-4-Hydroxyglutamate + NADH + H+ (R04444, EC 1.2.1.88). Catalysed by RHH-type transcriptional regulator, proline utilization regulon repressor / proline dehydrogenase / delta 1-pyrroline-5-carboxylate dehydrogenase: putA.
  L-1-Pyrroline-3-hydroxy-5-carboxylate => L-erythro-4-Hydroxyglutamate. L-1-Pyrroline-3-hydroxy-5-carboxylate + NADP+ + 2 H2O <=> L-erythro-4-Hydroxyglutamate + NADPH + H+ (R04445, EC 1.2.1.88). Catalysed by RHH-type transcriptional regulator, proline utilization regulon repressor / proline dehydrogenase / delta 1-pyrroline-5-carboxylate dehydrogenase: putA.
  L-Ornithine <=> L-Proline. L-Ornithine <=> L-Proline + Ammonia (R00671, EC 4.3.1.12). Catalysed by ornithine cyclodeaminase: SAMEA4384070_0399.
  Peptide => L-Proline. Peptide + H2O <=> L-Proline + Peptide (R00135, EC 3.4.11.5). Catalysed by proline iminopeptidase: pip (SAMEA4384070_1980).

Name of this pathway: Arginine and proline metabolism - Serratia ficaria
KEGG pathway sfj00330
Class: Metabolism > Amino acid metabolism

[Modules complete in this genome]
  Polyamine biosynthesis, arginine => agmatine => putrescine => spermidine (M00133)
  GABA biosynthesis, prokaryotes, putrescine => GABA (M00136)
  Proline biosynthesis, glutamate => proline (M00015)
  Arginine succinyltransferase pathway, arginine => glutamate (M00879)
  Proline degradation, proline => glutamate (M00970)
